Organism: Panicum hallii
Source: MapMan bin assignment (PLAZA 5.0)

Genes assigned to this bin (2):
- Pahal.1G021000
- Pahal.4G360300

MapMan bin: Multi-process regulation > Programmed Cell Death (PCD) system > PCD suppressor (BI-1)
Identifier: 27.2.3
Parent bin: Multi-process regulation > Programmed Cell Death (PCD) system
